Trehalose Biosynthesis I (SMP0495980)

Organism: Desulfovibrio piger ATCC 29098
Category: Metabolite Pathway / Metabolic
Propagated by homology from SMP0002100

Proteins:
N-acylneuraminate cytidylyltransferase

Genes in the diagram:
DESPIG_01847, DESPIG_01620

Compounds and other labels in the diagram:
Glucose 6-phosphate; Hydrogen Ion; Magnesium; Phosphate; Protein; Trehalose; Uridine 5'-diphosphate; Uridine diphosphate glucose; Water; α,α-trehalose; α,α-Trehalose 6-phosphate

Summary:
Trehalose is a disaccharide made of two glucose molecules that can be used as a store of energy, as well as water retention and protection from freezing at low temperatures. In this pathway, glucose-6-phosphate from the galactose metabolism pathway combines with uridine diphosphate glucose to form alpha,alpha-trehalose 6-phosphate, as well as uridine 5’-diphosphate and a hydrogen ion as byroducts in a reaction catalyzed by alpha,alpha-trehalose-phosphate synthase [UDP-forming]. Following this, alpha,alpha-trehalose 6-phosphate is converted to alpha,alpha-trehalose following the hydrolytic cleavage of its phosphate group by trehalose-phosphate phosphatase. Alpha,alpha-trehalose can then function as energy stores until it is broken down as a part of the trehalose degradation pathway when needed.